Protein translocation > chloroplast > outer envelope TOC translocation system > translocation channel (Toc75-III)
Tripterygium wilfordii, MapMan bin assignment (PLAZA 5.0)

Identifier: 23.1.2.1
Parent bin: Protein translocation > chloroplast > outer envelope TOC translocation system

Genes assigned to this bin (2):
- TWI75G1391
- TWI79G0647
